Pathway: Tyrosine metabolism - Cryptococcus decagattii
KEGG pathway cdec00350
Organism: Cryptococcus decagattii (Eukaryotes > Fungi > Basidiomycetes > Tremellomycetes)
Projected from a reference pathway through KEGG orthologs, so not all of it need apply to this organism.
Class: Metabolism > Amino acid metabolism

Reactions
- L-Tyrosine <=> 3-(4-Hydroxyphenyl)pyruvate. L-Tyrosine + 2-Oxoglutarate <=> 3-(4-Hydroxyphenyl)pyruvate + L-Glutamate (R00734, EC 2.6.1.1, 2.6.1.5, 2.6.1.57, 2.6.1.9). Catalysed by histidinol-phosphate aminotransferase: IAS62_002063 (89988837); aromatic amino acid aminotransferase I / 2-aminoadipate transaminase: IAS62_002059 (89988833); aspartate aminotransferase, mitochondrial: IAS62_005912 (89992681), IAS62_006275 (89993043).
- 3,4-Dihydroxy-L-phenylalanine => Dopamine. 3,4-Dihydroxy-L-phenylalanine <=> Dopamine + CO2 (R02080, EC 4.1.1.28). Catalysed by aromatic-L-amino-acid/L-tryptophan decarboxylase: IAS62_000566 (89987342).
- L-Tyrosine => Tyramine. L-Tyrosine <=> Tyramine + CO2 (R00736, EC 4.1.1.28). Catalysed by aromatic-L-amino-acid/L-tryptophan decarboxylase: IAS62_000566.
- Tyramine => 4-Hydroxyphenylacetaldehyde. Tyramine + H2O + Oxygen <=> 4-Hydroxyphenylacetaldehyde + Ammonia + Hydrogen peroxide (R02382, EC 1.4.3.21, 1.4.3.4). Catalysed by monoamine oxidase: IAS62_000744 (89987520); primary-amine oxidase: IAS62_000656 (89987432).
- 3-Fumarylpyruvate => Pyruvate + Fumarate. 3-Fumarylpyruvate + H2O <=> Fumarate + Pyruvate (R01085, EC 3.7.1.5). Catalysed by acylpyruvate hydrolase: IAS62_000127 (89986903).
- 2,4-Dihydroxyhept-2-enedioate => Succinate semialdehyde. Succinate semialdehyde + Pyruvate <=> 2,4-Dihydroxyhept-2-enedioate (R01647, EC 4.1.2.52). Catalysed by 4-hydroxy-2-oxoheptanedioate aldolase: IAS62_000462 (89987238), IAS62_001262 (89988037), IAS62_003693 (89990465), IAS62_004815 (89991586).
- Succinate semialdehyde => Succinate. Succinate semialdehyde + NAD+ + H2O <=> Succinate + NADH + H+ (R00713, EC 1.2.1.16). Catalysed by succinate-semialdehyde dehydrogenase / glutarate-semialdehyde dehydrogenase: IAS62_000506 (89987282), IAS62_006114 (89992883).
- Succinate semialdehyde => Succinate. Succinate semialdehyde + NADP+ + H2O <=> Succinate + NADPH + H+ (R00714, EC 1.2.1.16, 1.2.1.79). Catalysed by succinate-semialdehyde dehydrogenase / glutarate-semialdehyde dehydrogenase: IAS62_000506, IAS62_006114.
- Dopamine => 3,4-Dihydroxyphenylacetaldehyde. Dopamine + H2O + Oxygen <=> 3,4-Dihydroxyphenylacetaldehyde + Ammonia + Hydrogen peroxide (R04300, EC 1.4.3.21, 1.4.3.4). Catalysed by monoamine oxidase: IAS62_000744; primary-amine oxidase: IAS62_000656.
- 3-Methoxytyramine => 3-Methoxy-4-hydroxyphenylacetaldehyde. 3-Methoxytyramine + H2O + Oxygen <=> 3-Methoxy-4-hydroxyphenylacetaldehyde + Hydrogen peroxide + Ammonia (R04890, EC 1.4.3.4). Catalysed by monoamine oxidase: IAS62_000744.
- L-Noradrenaline => 3,4-Dihydroxymandelaldehyde. L-Noradrenaline + H2O + Oxygen <=> 3,4-Dihydroxymandelaldehyde + Ammonia + Hydrogen peroxide (R02532, EC 1.4.3.4). Catalysed by monoamine oxidase: IAS62_000744.
- L-Normetanephrine => 3-Methoxy-4-hydroxyphenylglycolaldehyde. L-Normetanephrine + H2O + Oxygen <=> 3-Methoxy-4-hydroxyphenylglycolaldehyde + Ammonia + Hydrogen peroxide (R04893, EC 1.4.3.4). Catalysed by monoamine oxidase: IAS62_000744.
- L-Adrenaline => 3,4-Dihydroxymandelaldehyde. L-Adrenaline + H2O + Oxygen <=> 3,4-Dihydroxymandelaldehyde + Methylamine + Hydrogen peroxide (R02919, EC 1.4.3.4). Catalysed by monoamine oxidase: IAS62_000744.
- L-Metanephrine => 3-Methoxy-4-hydroxyphenylglycolaldehyde. L-Metanephrine + H2O + Oxygen <=> 3-Methoxy-4-hydroxyphenylglycolaldehyde + Hydrogen peroxide + Methylamine (R04894, EC 1.4.3.4). Catalysed by monoamine oxidase: IAS62_000744.
- 3,4-Dihydroxyphenylethyleneglycol <=> 3,4-Dihydroxymandelaldehyde. 3,4-Dihydroxyphenylethyleneglycol + NAD+ <=> 3,4-Dihydroxymandelaldehyde + NADH + H+ (R04880, EC 1.1.1.1). Catalysed by S-(hydroxymethyl)glutathione dehydrogenase / alcohol dehydrogenase: IAS62_005830 (89992599); alcohol dehydrogenase, propanol-preferring: IAS62_002615 (89989388), IAS62_004664 (89991436).
